Guanine degradation in Corythaixoides concolor

Class: Purine metabolism. Proteins placed by automatic annotation (unreviewed entries).

Sub-pathway: xanthine from guanine
Step 1 of 1: guanine deaminase (EC 3.5.4.3). Genes: Gda (CORCON_R11908, A0A7L0FZ27)
  guanine + H2O + H(+) = xanthine + NH4(+) [RHEA:14665]
